Tetrahydrofolate interconversion in Bacillus nakamurai

Class: One-carbon metabolism. Proteins placed by automatic annotation (unreviewed entries).

Member: glycine hydroxymethyltransferase (EC 2.1.2.1). Genes: glyA (AXI58_01300, A0A150F4E3)
  (6R)-5,10-methylene-5,6,7,8-tetrahydrofolate + glycine + H2O = (6S)-5,6,7,8-tetrahydrofolate + L-serine [RHEA:15481]
Member: methenyltetrahydrofolate cyclohydrolase (EC 3.5.4.9); methylenetetrahydrofolate dehydrogenase (NADP(+)) (EC 1.5.1.5). Genes: folD (AXI58_17210, A0A150F6M6)
  (6R)-5,10-methenyltetrahydrofolate + H2O = (6R)-10-formyltetrahydrofolate + H(+) [RHEA:23700]
  (6R)-5,10-methylene-5,6,7,8-tetrahydrofolate + NADP(+) = (6R)-5,10-methenyltetrahydrofolate + NADPH [RHEA:22812]
Other members. Genes: AXI58_16035 (A0A150F8W4)
